Organism: Deinococcus radiophilus. Proteins placed by automatic annotation (unreviewed entries).

Member: ribonucleoside-diphosphate reductase (EC 1.17.4.1). Genes: nrdE (EJ104_11185, A0A3S0I557)
  a 2'-deoxyribonucleoside 5'-diphosphate + [thioredoxin]-disulfide + H2O = a ribonucleoside 5'-diphosphate + [thioredoxin]-dithiol [RHEA:23252]
Other members. Genes: nrdF (EJ104_11180, A0A3S0IJF4)

Pathway: DNA replication (genetic information processing) in Deinococcus radiophilus.
